Pathway: Carotenoid biosynthesis - Kwoniella dendrophila
KEGG pathway kep00906
Organism: Kwoniella dendrophila (Eukaryotes > Fungi > Basidiomycetes > Tremellomycetes)
Derived from the reference map by orthology, which does not show that the pathway is active here.
Class: Metabolism > Metabolism of terpenoids and polyketides

[Lycopene biosynthesis, geranylgeranyl-PP => lycopene (module M00097, complete in this genome)]
Step 1: Geranylgeranyl diphosphate => Prephytoene diphosphate. 2 Geranylgeranyl diphosphate <=> Diphosphate + Prephytoene diphosphate (R02065, EC 2.5.1.32). Catalysed by 15-cis-phytoene synthase / lycopene beta-cyclase: L201_004690 (91095360).
Step 2: Prephytoene diphosphate => 15-cis-Phytoene. Prephytoene diphosphate <=> Diphosphate + 15-cis-Phytoene (R04218, EC 2.5.1.32). Catalysed by 15-cis-phytoene synthase / lycopene beta-cyclase: L201_004690.
Step 3: 15-cis-Phytoene => 15,9'-dicis-Phytofluene. Reaction R09653. No gene is listed for this step.
Step 4: 15,9'-dicis-Phytofluene => 9,15,9'-tricis-zeta-Carotene. Reaction R09654. No gene is listed for this step.
Step 5: 9,15,9'-tricis-zeta-Carotene => 9,9'-dicis-zeta-Carotene. Reaction R09655. No gene is listed for this step.
Step 6: 9,9'-dicis-zeta-Carotene => 7,9,9'-tricis-Neurosporene. Reaction R09656. No gene is listed for this step.
Step 7: 7,9,9'-tricis-Neurosporene => 7,9,7',9'-tetracis-Lycopene. Reaction R09658. No gene is listed for this step.
Step 8: 7,9,7',9'-tetracis-Lycopene => Lycopene. Reaction R07512. No gene is listed for this step.
Step 9: From the product of step 2: 15-cis-Phytoene => all-trans-Phytofluene. 15-cis-Phytoene + Acceptor <=> all-trans-Phytofluene + Reduced acceptor (R09692, EC 1.3.99.30). Catalysed by phytoene desaturase (3,4-didehydrolycopene-forming): L201_005854 (91096524).
Step 10: all-trans-Phytofluene => all-trans-zeta-Carotene. all-trans-Phytofluene + Acceptor <=> all-trans-zeta-Carotene + Reduced acceptor (R04787, EC 1.3.99.30). Catalysed by phytoene desaturase (3,4-didehydrolycopene-forming): L201_005854.
Step 11: all-trans-zeta-Carotene => all-trans-Neurosporene. all-trans-zeta-Carotene + Reduced acceptor + Oxygen <=> all-trans-Neurosporene + 2 H2O + Acceptor (R04798, EC 1.3.99.30). Catalysed by phytoene desaturase (3,4-didehydrolycopene-forming): L201_005854.
Step 12: all-trans-Neurosporene => Lycopene. all-trans-Neurosporene + Reduced acceptor + Oxygen <=> Lycopene + Acceptor + 2 H2O (R04800, EC 1.3.99.30). Catalysed by phytoene desaturase (3,4-didehydrolycopene-forming): L201_005854.

[Neurosporaxanthin biosynthesis, fungi, lycopene => neurosporaxanthin (module M01042, partly present)]
Step 1: Lycopene => 3,4-Dehydrolycopene. Lycopene + Reduced acceptor + Oxygen <=> 3,4-Dehydrolycopene + Acceptor + H2O (R07518, EC 1.3.99.30). Catalysed by phytoene desaturase (3,4-didehydrolycopene-forming): L201_005854.
Step 2: 3,4-Dehydrolycopene <=> Torulene (R10508, EC 5.5.1.19). Catalysed by 15-cis-phytoene synthase / lycopene beta-cyclase: L201_004690.
Step 3: Torulene => 4'-Apo-beta,psi-caroten-4'-al. Reaction R09782. No gene is listed for this step.
Step 4: 4'-Apo-beta,psi-caroten-4'-al => Neurosporaxanthin. Reaction R09783. No gene is listed for this step.

[Further reactions]
* Lycopene <=> gamma-Carotene (R05341, EC 5.5.1.19). Catalysed by 15-cis-phytoene synthase / lycopene beta-cyclase: L201_004690.
* gamma-Carotene <=> beta-Carotene (R03824, EC 5.5.1.19). Catalysed by 15-cis-phytoene synthase / lycopene beta-cyclase: L201_004690.
* Prephytoene diphosphate => 15-cis-Phytoene. Prephytoene diphosphate <=> all-trans-Phytoene + Diphosphate (R07270, EC 2.5.1.32). Catalysed by 15-cis-phytoene synthase / lycopene beta-cyclase: L201_004690.

[Modules complete in this genome]
* Lycopene biosynthesis, geranylgeranyl-PP => lycopene (M00097)
